XMP biosynthesis via de novo pathway in Uncinocarpus reesii 1704

Class: Purine metabolism. Proteins placed by automatic annotation (unreviewed entries).

Sub-pathway: XMP from IMP
Step 1 of 1: IMP dehydrogenase (EC 1.1.1.205). Genes: UREG_01716 (C4JJA9)
  IMP + NAD(+) + H2O = XMP + NADH + H(+) [RHEA:11708]
